Organism: Paracoccus aurantiacus. Proteins placed by automatic annotation (unreviewed entries).

Sub-pathway: L-glutamate 5-semialdehyde from L-glutamate
Step 1 of 2: glutamate 5-kinase (EC 2.7.2.11). Genes: proB (FQV27_02205, A0A5C6S8I5)
  L-glutamate + ATP = L-glutamyl 5-phosphate + ADP [RHEA:14877]
Step 2 of 2: glutamate-5-semialdehyde dehydrogenase (EC 1.2.1.41). Genes: proA (FQV27_12115, A0A5C6S2S6)
  L-glutamate 5-semialdehyde + phosphate + NADP(+) = L-glutamyl 5-phosphate + NADPH + H(+) [RHEA:19541]

Sub-pathway: L-proline from L-glutamate 5-semialdehyde
Step 1 of 1: pyrroline-5-carboxylate reductase (EC 1.5.1.2). Genes: proC (FQV27_08405, A0A5C6S3F1)
  L-proline + NADP(+) = (S)-1-pyrroline-5-carboxylate + NADPH + 2 H(+) [RHEA:14109]
  L-proline + NAD(+) = (S)-1-pyrroline-5-carboxylate + NADH + 2 H(+) [RHEA:14105]

Pathway: L-proline biosynthesis (amino-acid biosynthesis) in Paracoccus aurantiacus.
